AGORA2 Bacteroides uniformis ERR2230159: Purine catabolism
Organism: Bacteroides uniformis ERR2230159
8 reactions and 7 genes.

reaction | equation | compartment | EC | gene rule | PMID
5aizc decarboxylase | 5-amino-1-(5-phospho-D-ribosyl)imidazole-4-carboxylate + H+ → 5-amino-1-(5-phospho-D-ribosyl)imidazole + CO2 | cytosol | 4.1.1.21 | (unknown gene and ERR2230159.contigs.RAST.CDS.3123) or ERR2230159.contigs.RAST.CDS.3123 | -
5-Nucleotidase (IMP) | H2O + IMP → Inosine + phosphate | cytosol | 3.1.3.5, 3.1.3.99 | ERR2230159.contigs.RAST.CDS.224 or ERR2230159.contigs.RAST.CDS.3390 or ERR2230159.contigs.RAST.CDS.3391 | -
Purine-Nucleoside Phosphorylase (Inosine) | Inosine + phosphate ⇌ Hypoxanthine + alpha-D-Ribose 1-phosphate | cytosol | 2.4.2.1, 2.4.2.15 | ERR2230159.contigs.RAST.CDS.61 or ERR2230159.contigs.RAST.CDS.1998 | -
Purine-Nucleoside Phosphorylase (Deoxyinosine) | Deoxyinosine + phosphate ⇌ 2-Deoxy-D-ribose 1-phosphate + Hypoxanthine | cytosol | 2.4.2.1, 2.4.2.4 | ERR2230159.contigs.RAST.CDS.1998 or ERR2230159.contigs.RAST.CDS.61 | -
Purine-Nucleoside Phosphorylase (Deoxyadenosine) | 2-deoxyadenosine + phosphate ⇌ 2-Deoxy-D-ribose 1-phosphate + Adenine | cytosol | 2.4.2.1 | ERR2230159.contigs.RAST.CDS.1998 or ERR2230159.contigs.RAST.CDS.61 | -
Purine-Nucleoside Phosphorylase (Deoxyguanosine) | Deoxyguanosine + phosphate ⇌ 2-Deoxy-D-ribose 1-phosphate + Guanine | cytosol | 2.4.2.1, 2.4.2.4 | ERR2230159.contigs.RAST.CDS.1998 or ERR2230159.contigs.RAST.CDS.61 | -
Purine-Nucleoside Phosphorylase (Guanosine) | Guanosine + phosphate ⇌ Guanine + alpha-D-Ribose 1-phosphate | cytosol | 2.4.2.1, 2.4.2.15 | ERR2230159.contigs.RAST.CDS.1998 or ERR2230159.contigs.RAST.CDS.61 | -
Xanthine phosphoribosyltransferase, reversible | Diphosphate + Xanthosine 5-phosphate ⇌ 5-Phospho-alpha-D-ribose 1-diphosphate + Xanthine | cytosol | 2.4.2.22, 2.4.2.8 | ERR2230159.contigs.RAST.CDS.1302 | -

Genes: ERR2230159.contigs.RAST.CDS.3123, ERR2230159.contigs.RAST.CDS.224, ERR2230159.contigs.RAST.CDS.3390, ERR2230159.contigs.RAST.CDS.3391, ERR2230159.contigs.RAST.CDS.1998, ERR2230159.contigs.RAST.CDS.61, ERR2230159.contigs.RAST.CDS.1302